Lipopolysaccharide biosynthesis in Helicobacter cetorum MIT 99-5656

Class: Bacterial outer membrane biogenesis. Proteins placed by automatic annotation (unreviewed entries).

Member: 3-deoxy-8-phosphooctulonate synthase (EC 2.5.1.55). Genes: kdsA (HCD_00015, I0EQ18)
  D-arabinose 5-phosphate + phosphoenolpyruvate + H2O = 3-deoxy-alpha-D-manno-2-octulosonate-8-phosphate + phosphate [RHEA:14053]
Member: 3-deoxy-manno-octulosonate cytidylyltransferase (EC 2.7.7.38). Genes: kdsB (HCD_07115, I0ETZ7)
  3-deoxy-alpha-D-manno-oct-2-ulosonate + CTP = CMP-3-deoxy-beta-D-manno-octulosonate + diphosphate [RHEA:23448]
